A KEGG organism pathway
Organism: Pantherophis guttatus (corn snake) (Eukaryotes > Animals > Reptiles > Squamata)
Derived from the reference map by orthology, which does not show that the pathway is active here.

Genes
- CDK7 (117679260): cyclin-dependent kinase 7 [K02202; EC 2.7.11.22, 2.7.11.23]
- POLE (117672144): DNA polymerase epsilon catalytic subunit A [K02324; EC 2.7.7.7]
- POLE2 (117675037): DNA polymerase epsilon subunit 2 [K02325; EC 2.7.7.7]
- POLE3 (117676661): DNA polymerase epsilon subunit 3 [K02326; EC 2.7.7.7]
- POLD1 (117664432): DNA polymerase delta catalytic subunit [K02327; EC 2.7.7.7]
- POLD2 (117677054): DNA polymerase delta subunit 2 [K02328]
- POLR2A (117660070): LOW QUALITY PROTEIN: DNA-directed RNA polymerase II subunit RPB1 [K03006; EC 2.7.7.6]
- POLR2L (117665204): DNA-directed RNA polymerases I, II, and III subunit RPABC5 [K03007]
- 117669129: DNA-directed RNA polymerases I, II, and III subunit RPABC5-like [K03007]
- POLR2J (117667778): DNA-directed RNA polymerase II subunit RPB11-a [K03008]
- POLR2K (117668548): DNA-directed RNA polymerases I, II, and III subunit RPABC4 isoform X1 [K03009]
- POLR2B (117661759): DNA-directed RNA polymerase II subunit RPB2 [K03010; EC 2.7.7.6]
- POLR2C (117670382): DNA-directed RNA polymerase II subunit RPB3 [K03011]
- POLR2D (117678548): DNA-directed RNA polymerase II subunit RPB4 [K03012]
- POLR2E (117677465): DNA-directed RNA polymerases I, II, and III subunit RPABC1 [K03013]
- POLR2F (117655562): DNA-directed RNA polymerases I, II, and III subunit RPABC2 [K03014]
- POLR2G (117659999): DNA-directed RNA polymerase II subunit RPB7 [K03015]
- POLR2H (117679780): DNA-directed RNA polymerases I, II, and III subunit RPABC3 isoform X1 [K03016]
- POLR2I (117677789): DNA-directed RNA polymerase II subunit RPB9 [K03017]
- GTF2H1 (117665262): general transcription factor IIH subunit 1 isoform X1 [K03141]
- GTF2H2 (117679332): general transcription factor IIH subunit 2 [K03142]
- GTF2H3 (117672184): general transcription factor IIH subunit 3 [K03143]
- GTF2H4 (117667971): general transcription factor IIH subunit 4 isoform X1 [K03144]
- POLD3 (117676424): LOW QUALITY PROTEIN: DNA polymerase delta subunit 3 [K03504]
- POLE4 (117670563): DNA polymerase epsilon subunit 4 [K03506; EC 2.7.7.7]
- RBX1 (117655425): E3 ubiquitin-protein ligase RBX1 [K03868; EC 2.3.2.32]
- PCNA (117673388): proliferating cell nuclear antigen [K04802]
- CCNH (117679367): cyclin-H [K06634]
- RPA1 (117669784): replication protein A 70 kDa DNA-binding subunit isoform X1 [K07466]
- DDB2 (117665529): DNA damage-binding protein 2 [K10140]
- ERCC8 (117679217): DNA excision repair protein ERCC-8 [K10570]
- CUL4B (117670609): cullin-4B [K10609]
- DDB1 (117667046): DNA damage-binding protein 1 [K10610]
- RPA2 (117669285): replication factor A2 [K10739]
- RPA3 (117655162): replication factor A3 [K10740]
- LIG1 (117668978): DNA ligase 1 [K10747; EC 6.5.1.1, 6.5.1.6, 6.5.1.7]
- RFC1 (117669975): replication factor C subunit 1 [K10754]
- RFC2 (117667777): replication factor C subunit 2/4 [K10755]
- RFC4 (117678141): replication factor C subunit 2/4 [K10755]
- RFC5 (117657849): replication factor C subunit 3/5 [K10756]
- RFC3 (117662026): replication factor C subunit 3/5 [K10756]
- XPC (117673879): xeroderma pigmentosum group C-complementing protein [K10838]
- RAD23B (117661614): UV excision repair protein RAD23 homolog B isoform X1 [K10839]
- RAD23A (117675627): UV excision repair protein RAD23 homolog A isoform X1 [K10839]
- CETN2 (117669519): centrin-2 [K10840]
- 117679631: centrin-2 [K10840]
- MNAT1 (117675154): CDK-activating kinase assembly factor MAT1 [K10842]
- ERCC3 (117668259): general transcription and DNA repair factor IIH helicase subunit XPB [K10843; EC 5.6.2.4]
- ERCC2 (117677814): general transcription and DNA repair factor IIH helicase subunit XPD isoform X1 [K10844; EC 5.6.2.3]
- GTF2H5 (117672102): general transcription factor IIH subunit 5 [K10845]
- ERCC5 (117666045): DNA excision repair protein ERCC-5 [K10846]
- XPA (117661710): DNA-repair protein complementing XP-A cells [K10847]
- ERCC4 (117673105): DNA excision repair protein ERCC-4 [K10848; EC 3.1.-.-]
- ERCC1 (117677821): DNA excision repair protein ERCC-1 [K10849]
- POLR2M (117660963): protein GRINL1A [K21987]
- UVSSA (117664819): UV-stimulated scaffold protein A [K23720]

This pathway is Nucleotide excision repair - Pantherophis guttatus (corn snake).
KEGG pathway pgut03420
Class: Genetic Information Processing > Replication and repair

Nucleotide excision repair (NER) is a mechanism to recognize and repair bulky DNA damage caused by compounds, environmental carcinogens, and exposure to UV-light. In humans hereditary defects in the NER pathway are linked to at least three diseases: xeroderma pigmentosum (XP), Cockayne syndrome (CS), and trichothiodystrophy (TTD). The repair of damaged DNA involves at least 30 polypeptides within two different sub-pathways of NER known as transcription-coupled repair (TCR-NER) and global genome repair (GGR-NER). TCR refers to the expedited repair of lesions located in the actively transcribed strand of genes by RNA polymerase II (RNAP II). In GGR-NER the first step of damage recognition involves XPC-hHR23B complex together with XPE complex (in prokaryotes, uvrAB complex). The following steps of GGR-NER and TCR-NER are similar.
